MapMan bin: Protein modification > phosphorylation > TKL protein kinase superfamily > MLK protein kinase families > protein kinase (MLK-I)
Species: Aquilegia oxysepala
Database: MapMan bin assignment (PLAZA 5.0)
Identifier: 18.4.1.31.1
Parent bin: Protein modification > phosphorylation > TKL protein kinase superfamily > MLK protein kinase families

Genes assigned to this bin (1):
- Aqoxy7G00156
